S-adenosyl-L-methionine biosynthesis in Paenirhodobacter populi

Class: Amino-acid biosynthesis. Proteins placed by automatic annotation (unreviewed entries).

Sub-pathway: S-adenosyl-L-methionine from L-methionine
Step 1 of 1: methionine adenosyltransferase (EC 2.5.1.6). Genes: metK (D2T33_02120, A0A443J345)
  L-methionine + ATP + H2O = S-adenosyl-L-methionine + phosphate + diphosphate [RHEA:21080]
